Organism: Ruegeria halocynthiae. Proteins placed by automatic annotation (unreviewed entries).

Sub-pathway: S-adenosyl-L-methionine from L-methionine
Step 1 of 1: methionine adenosyltransferase (EC 2.5.1.6). Genes: metK (SAMN05444358_1011646, A0A1H2W1T2)
  L-methionine + ATP + H2O = S-adenosyl-L-methionine + phosphate + diphosphate [RHEA:21080]

Pathway: S-adenosyl-L-methionine biosynthesis (amino-acid biosynthesis) in Ruegeria halocynthiae.
